One subsystem of EMBL GEMs Planococcus rifietoensis M8, a genome-scale metabolic model of Planococcus rifietoensis M8: 24 reactions and 18 genes.
The model file names no subsystems; reactions are grouped by the subsystem or pathway that their identifiers have in BiGG, VMH, KEGG or MetaCyc, so a group may be only a fragment of its pathway.

1. Homoserine O trans acetylase, EC 2.3.1.31
   Acetyl-CoA + L-Homoserine <=> CoA + O Acetyl L homoserine  (cytosol)
   Genes: WP_058382843.1 or WP_058382844.1

2. O acetylhomoserine  thiol  lyase, EC 2.5.1.49
   Hydrogen sulfide + O Acetyl L homoserine => Acetate + H+ + L-Homocysteine  (cytosol)
   Genes: WP_058382843.1 or WP_058383367.1

3. Adenosylhomocysteinase, EC 3.3.1.1
   S-Adenosyl-L-homocysteine + H2O <=> Adenosine + L-Homocysteine  (cytosol)

4. Homocysteine S-methyltransferase, EC 2.1.1.10
   S-Adenosyl-L-methionine + L-Homocysteine => S-Adenosyl-L-homocysteine + H+ + L-Methionine  (cytosol)
   Genes: WP_058382323.1 or WP_058383702.1

5. S-adenosylhomocysteine nucleosidase, EC 3.2.2.9
   S-Adenosyl-L-homocysteine + H2O => Adenine + S-Ribosyl-L-homocysteine  (cytosol)
   Genes: WP_058380959.1

6. S-ribosylhomocysteine cleavage enzyme, EC 4.4.1.21
   S-Ribosyl-L-homocysteine => 4,5-dihydroxy-2,3-pentanedione + L-Homocysteine  (cytosol)
   Genes: WP_058382886.1

7. 4,5-dihydroxy-2,3-pentanedione cyclization (spontaneous)
   4,5-dihydroxy-2,3-pentanedione => (2R,4S)-2-methyl-2,4-dihydroxydihydrofuran-3-one  (cytosol)
   Genes: none (spontaneous)

8. (2R,4S)-2-methyl-2,3,3,4-tetrahydroxytetrahydrofuran synthesis (spontaneous)
   H2O + (2R,4S)-2-methyl-2,4-dihydroxydihydrofuran-3-one => (2R,4S)-2-methyl-2,3,3,4-tetrahydroxytetrahydrofuran  (cytosol)
   Genes: none (spontaneous)

9. Methionine synthase, EC 2.1.1.13
   5-Methyltetrahydrofolate + L-Homocysteine => H+ + L-Methionine + 5,6,7,8-Tetrahydrofolate  (cytosol)
   Genes: WP_058381598.1 or WP_058381733.1

10. Methionine adenosyltransferase, EC 2.5.1.6
   ATP + H2O + L-Methionine => S-Adenosyl-L-methionine + Phosphate + Diphosphate  (cytosol)
   Genes: WP_058381154.1

11. Methionine g lyase, EC 4.4.1.11
   H2O + L-Methionine => 2-Oxobutanoate + Ammonium + Methanethiol  (cytosol)
   Genes: WP_058381112.1

12. Methionine oxidation (spontaneous)
   Hydrogen peroxide + L-Methionine => H2O + L-Methionine Sulfoxide  (cytosol)
   Genes: none (spontaneous)

13. L-methionine-S-oxide reductase, EC 1.8.4.14
   L-Methionine Sulfoxide + Reduced thioredoxin => H2O + L-Methionine + Oxidized thioredoxin  (cytosol)
   Genes: WP_058380642.1 or WP_058382761.1 or (WP_058381042.1 and WP_058382477.1)

14. Methionine oxidation 2 (spontaneous)
   Hydrogen peroxide + L-Methionine => H2O + L-methionine-R-sulfoxide  (cytosol)
   Genes: none (spontaneous)

15. L-methionine-R-sulfoxide reductase, EC 1.8.4.14
   L-methionine-R-sulfoxide + Reduced thioredoxin => H2O + L-Methionine + Oxidized thioredoxin  (cytosol)
   Genes: WP_058380642.1

16. METS, EC 2.1.1.13
   5-Methyltetrahydrofolate + L-Homocysteine => L-Methionine + 5,6,7,8-Tetrahydrofolate  (cytosol)
   Genes: WP_058381598.1 or WP_058381733.1

17. Metb1, EC 2.5.1.48
   L-Cysteine + O Acetyl L homoserine => Acetate + L-Cystathionine + H+  (cytosol)
   Genes: WP_058383367.1

18. Cystathionine g lyase, EC 4.4.1.1
   L-Cystathionine + H2O => 2-Oxobutanoate + L-Cysteine + Ammonium  (cytosol)
   Genes: WP_058383367.1 or WP_058383678.1

19. O-succinylhomoserine lyase (L-cysteine), EC 2.5.1.48
   L-Cysteine + O-Succinyl-L-homoserine => L-Cystathionine + H+ + Succinate  (cytosol)
   Genes: WP_058382843.1 or WP_058383367.1 or WP_058383678.1

20. Cystathionine b-lyase, EC 4.4.1.8
   L-Cystathionine + H2O => L-Homocysteine + Ammonium + Pyruvate  (cytosol)
   Genes: WP_058381181.1 or WP_058383367.1

21. Homoserine O-succinyltransferase, EC 2.3.1.46
   L-Homoserine + Succinyl-CoA => CoA + O-Succinyl-L-homoserine  (cytosol)

22. O succinylhomoserine lyase  H2S, EC 2.5.1.-, 2.5.1.48
   Hydrogen sulfide + O-Succinyl-L-homoserine => L-Homocysteine + Succinate  (cytosol)
   Genes: WP_058383280.1

23. O-succinylhomoserine lyase (H2S), EC 2.5.1.48
   Hydrogen sulfide + O-Succinyl-L-homoserine => H+ + L-Homocysteine + Succinate  (cytosol)
   Genes: WP_058382843.1 or WP_058383367.1 or WP_058383678.1

24. O succinylhomoserine lyase  elimination   reversible, EC 4.2.99.9
   H2O + O-Succinyl-L-homoserine => 2-Oxobutanoate + H+ + Ammonium + Succinate  (cytosol)
   Genes: WP_058383280.1 or WP_058383367.1 or WP_058383678.1

Subsystem: Methionine Metabolism